External stimuli response > symbiont > symbiosis signalling pathway > infection-specific kinase (RINRK)
Glycine max, MapMan bin assignment (PLAZA 5.0)

Identifier: 26.10.1.11
Parent bin: External stimuli response > symbiont > symbiosis signalling pathway

Genes assigned to this bin (2):
- LOC100813796 (probable inactive receptor kinase At2g26730)
- LOC100787974 (probable inactive receptor kinase At2g26730)
